L-methionine biosynthesis via de novo pathway in Anaerocolumna sedimenticola

Class: Amino-acid biosynthesis. Proteins placed by automatic annotation (unreviewed entries).

Sub-pathway: L-homoserine from L-aspartate
Step 1 of 3: aspartate kinase (EC 2.7.2.4). Genes: Ana3638_03740 (A0A6P1TIS8)
  L-aspartate + ATP = 4-phospho-L-aspartate + ADP [RHEA:23776]
Step 3 of 3: homoserine dehydrogenase (EC 1.1.1.3). Genes: Ana3638_03750 (A0A6P1THU6)
  L-homoserine + NADP(+) = L-aspartate 4-semialdehyde + NADPH + H(+) [RHEA:15761]

Sub-pathway: L-methionine from L-homocysteine (MetH route)
Step 1 of 1: methionine synthase (EC 2.1.1.13). Genes: Ana3638_11505 (A0A6P1TJQ0)
  (6S)-5-methyl-5,6,7,8-tetrahydrofolate + L-homocysteine = (6S)-5,6,7,8-tetrahydrofolate + L-methionine [RHEA:11172]

Sub-pathway: O-acetyl-L-homoserine from L-homoserine
Step 1 of 1: homoserine O-acetyltransferase (EC 2.3.1.31). Genes: metA (Ana3638_15405, A0A6P1TU03)
  L-homoserine + acetyl-CoA = O-acetyl-L-homoserine + CoA [RHEA:13701]
